L-proline biosynthesis in Anaerostipes caccae L1-92

Class: Amino-acid biosynthesis. Proteins placed by automatic annotation (unreviewed entries).

Sub-pathway: L-glutamate 5-semialdehyde from L-glutamate
Step 1 of 2: glutamate 5-kinase (EC 2.7.2.11). Genes: proB (ANACAC_01677, B0MDN4)
  L-glutamate + ATP = L-glutamyl 5-phosphate + ADP [RHEA:14877]
Step 2 of 2: glutamate-5-semialdehyde dehydrogenase (EC 1.2.1.41). Genes: proA (ANACAC_01675, B0MDN2)
  L-glutamate 5-semialdehyde + phosphate + NADP(+) = L-glutamyl 5-phosphate + NADPH + H(+) [RHEA:19541]

Sub-pathway: L-proline from L-glutamate 5-semialdehyde
Step 1 of 1: pyrroline-5-carboxylate reductase (EC 1.5.1.2). Genes: proC (ANACAC_00299, B0M9S6)
  L-proline + NAD(+) = (S)-1-pyrroline-5-carboxylate + NADH + 2 H(+) [RHEA:14105]
  L-proline + NADP(+) = (S)-1-pyrroline-5-carboxylate + NADPH + 2 H(+) [RHEA:14109]
